Organism: Pyrococcus furiosus DSM 3638, genome GCF_000007305.1 (Euryarchaeota); 2 of 15 orthologous groups of one pathway present.

- FabG, 3-oxoacyl-[acyl-carrier-protein] reductase (COG1028; EC 1.1.1.100): PF_RS00760 (WP_011011262.1, 263 aa), PF_RS02860 (WP_011011675.1, 260 aa), PF_RS09360 (WP_011012993.1, 259 aa), PF_RS09595 (WP_011013039.1, 263 aa)
  a (3R)-hydroxyacyl-[ACP] + NADP(+) = a 3-oxoacyl-[ACP] + NADPH + H(+)
- PaaJ, Acetyl-CoA acetyltransferase (COG0183; EC 2.3.1.9): PF_RS04890 (WP_014835296.1, 388 aa)
  2 acetyl-CoA = acetoacetyl-CoA + CoA
Not found in this genome: AccA (COG0825), AccB (COG0511), AccC (COG0439), AccD (COG0777), FabD (COG0331), FabH (COG0332), FabA (COG0764), FabI (COG0623), FabB (COG0304), FadB (COG1250), CaiD (COG1024), CaiA (COG1960), AcpP (COG0236)

Pathway or system: Fatty acids biosynthesis.
